# RNA biosynthesis > transcriptional regulation > transcription factor (FRS/FRF)

Organism: Medicago truncatula
Source: MapMan bin assignment (PLAZA 5.0)

Genes assigned to this bin (32):
Medtr1g013060, Medtr3g450850, Medtr1g008290, Medtr4g067290, Medtr4g119600, Medtr6g022070, Medtr7g446480, Medtr0856s0010, Medtr0402s0040, Medtr1g083640, Medtr5g039760, Medtr2g098880, Medtr2g070590, Medtr6g022080, Medtr5g015480, Medtr2g101460, Medtr0853s0010, Medtr5g076070, Medtr3g006370, Medtr7g446510, Medtr6g090505, Medtr7g446520, Medtr1g019850, Medtr2g098920, Medtr0558s0020,
Medtr4g035820, Medtr8g446020, Medtr7g061980, Medtr6g051425, Medtr6g017200, Medtr1g070355, Medtr7g028855

Identifier: 15.5.44
Parent bin: RNA biosynthesis > transcriptional regulation
